Organism: Aeromonas sobria. Proteins placed by automatic annotation (unreviewed entries).

Sub-pathway: dUMP from dCTP (dUTP route)
Step 1 of 2: dCTP deaminase (EC 3.5.4.13). Genes: dcd (CJP16_11940, A0A2N3IX93)
  dCTP + H2O + H(+) = dUTP + NH4(+) [RHEA:22680]
Step 2 of 2: dUTP diphosphatase (EC 3.6.1.23). Genes: dut (CJP16_00985, A0A2N3IU48)
  dUTP + H2O = dUMP + diphosphate + H(+) [RHEA:10248]

Pathway: dUMP biosynthesis (pyrimidine metabolism) in Aeromonas sobria.
